A KEGG organism pathway
Organism: Litorivicinus lipolyticus (Prokaryotes > Bacteria > other Gammaproteobacteria > Litorivicinus)
Projected from a reference pathway through KEGG orthologs, so not all of it need apply to this organism.

## Reaction sequence 1
1) Acetyl-CoA + Oxaloacetate <=> Citrate. Citrate + CoA <=> Acetyl-CoA + H2O + Oxaloacetate (R00351, EC 2.3.3.1). Catalysed by citrate synthase: gltA (GH975_08155).
2) Citrate <=> Isocitrate. Citrate <=> cis-Aconitate + H2O (R01325, EC 4.2.1.3). Catalysed by aconitate hydratase 2 / 2-methylisocitrate dehydratase: GH975_05720. Then: Isocitrate <=> cis-Aconitate + H2O (R01900, EC 4.2.1.3). Catalysed by aconitate hydratase 2 / 2-methylisocitrate dehydratase: GH975_05720. Alternatively: Citrate <=> Isocitrate (R01324, EC 4.2.1.3). Catalysed by aconitate hydratase 2 / 2-methylisocitrate dehydratase: GH975_05720.
3) Isocitrate => 2-Oxoglutarate. Isocitrate + NADP+ <=> Oxalosuccinate + NADPH + H+ (R01899, EC 1.1.1.42). Catalysed by isocitrate dehydrogenase: GH975_04535. Then: Oxalosuccinate <=> 2-Oxoglutarate + CO2 (R00268, EC 1.1.1.42). Catalysed by isocitrate dehydrogenase: GH975_04535. Alternatively: Isocitrate + NADP+ <=> 2-Oxoglutarate + CO2 + NADPH + H+ (R00267, EC 1.1.1.42). Catalysed by isocitrate dehydrogenase: GH975_04535.
4) 2-Oxoglutarate + Enzyme N6-(lipoyl)lysine => [Dihydrolipoyllysine-residue succinyltransferase] S-succinyldihydrolipoyllysine. 2-Oxoglutarate + Thiamin diphosphate <=> 3-Carboxy-1-hydroxypropyl-ThPP + CO2 (R00621, EC 1.2.4.2). Catalysed by 2-oxoglutarate dehydrogenase E1 component: GH975_08130. Then: 3-Carboxy-1-hydroxypropyl-ThPP + Enzyme N6-(lipoyl)lysine <=> [Dihydrolipoyllysine-residue succinyltransferase] S-succinyldihydrolipoyllysine + Thiamin diphosphate (R03316, EC 1.2.4.2). Catalysed by 2-oxoglutarate dehydrogenase E1 component: GH975_08130. Alternatively: 2-Oxoglutarate + Enzyme N6-(lipoyl)lysine <=> [Dihydrolipoyllysine-residue succinyltransferase] S-succinyldihydrolipoyllysine + CO2 (R01700, EC 1.2.4.2). Catalysed by 2-oxoglutarate dehydrogenase E1 component: GH975_08130.
5) [Dihydrolipoyllysine-residue succinyltransferase] S-succinyldihydrolipoyllysine <=> Succinyl-CoA + Enzyme N6-(dihydrolipoyl)lysine. Succinyl-CoA + Enzyme N6-(dihydrolipoyl)lysine <=> CoA + [Dihydrolipoyllysine-residue succinyltransferase] S-succinyldihydrolipoyllysine (R02570, EC 2.3.1.61). Catalysed by 2-oxoglutarate dehydrogenase E2 component (dihydrolipoamide succinyltransferase): odhB (GH975_08125).
6) Enzyme N6-(dihydrolipoyl)lysine <=> Enzyme N6-(lipoyl)lysine. Enzyme N6-(dihydrolipoyl)lysine + NAD+ <=> Enzyme N6-(lipoyl)lysine + NADH + H+ (R07618, EC 1.8.1.4). Catalysed by dihydrolipoyl dehydrogenase: lpdA (GH975_08120).
7) Succinyl-CoA <=> Succinate. ATP + Succinate + CoA <=> ADP + Orthophosphate + Succinyl-CoA (R00405, EC 6.2.1.5). Catalysed by succinyl-CoA synthetase alpha subunit: sucD (GH975_08110); succinyl-CoA synthetase beta subunit: sucC (GH975_08115).
8) Succinate <=> Fumarate. Quinone + Succinate <=> Hydroquinone + Fumarate (R02164, EC 1.3.5.1). Catalysed by succinate dehydrogenase flavoprotein subunit: GH975_08140; succinate dehydrogenase iron-sulfur subunit: sdhB (GH975_08135); succinate dehydrogenase cytochrome b subunit: sdhC (GH975_08150); succinate dehydrogenase membrane anchor subunit: sdhD (GH975_08145).
9) Fumarate <=> (S)-Malate. (S)-Malate <=> Fumarate + H2O (R01082, EC 4.2.1.2). Catalysed by fumarate hydratase, class I: GH975_09625.
10) (S)-Malate <=> Oxaloacetate. (S)-Malate + NAD+ <=> Oxaloacetate + NADH + H+ (R00342, EC 1.1.1.37). Catalysed by malate dehydrogenase: GH975_09120.

## Reaction sequence 2
1) Pyruvate + Thiamin diphosphate => 2-(alpha-Hydroxyethyl)thiamine diphosphate. Pyruvate + Thiamin diphosphate <=> 2-(alpha-Hydroxyethyl)thiamine diphosphate + CO2 (R00014, EC 1.2.4.1). Catalysed by pyruvate dehydrogenase E1 component: aceE (GH975_02825).
2) 2-(alpha-Hydroxyethyl)thiamine diphosphate + Enzyme N6-(lipoyl)lysine <=> [Dihydrolipoyllysine-residue acetyltransferase] S-acetyldihydrolipoyllysine + Thiamin diphosphate (R03270, EC 1.2.4.1). Catalysed by pyruvate dehydrogenase E1 component: aceE.
3) [Dihydrolipoyllysine-residue acetyltransferase] S-acetyldihydrolipoyllysine <=> Acetyl-CoA + Enzyme N6-(dihydrolipoyl)lysine. Acetyl-CoA + Enzyme N6-(dihydrolipoyl)lysine <=> CoA + [Dihydrolipoyllysine-residue acetyltransferase] S-acetyldihydrolipoyllysine (R02569, EC 2.3.1.12). Catalysed by pyruvate dehydrogenase E2 component (dihydrolipoyllysine-residue acetyltransferase): aceF (GH975_02830).
* Alternative to steps 1-3: Pyruvate => Acetyl-CoA. Pyruvate + CoA + NAD+ <=> Acetyl-CoA + CO2 + NADH + H+ (R00209, EC 1.2.1.104). Catalysed by pyruvate dehydrogenase E1 component: aceE; dihydrolipoyl dehydrogenase: lpdA; pyruvate dehydrogenase E2 component (dihydrolipoyllysine-residue acetyltransferase): aceF.
4) Enzyme N6-(dihydrolipoyl)lysine <=> Enzyme N6-(lipoyl)lysine. Reaction R07618 (lpdA), as in step 6 of reaction sequence 1.

The pathway described above: Citrate cycle (TCA cycle) - Litorivicinus lipolyticus
KEGG pathway llp00020
Class: Metabolism > Carbohydrate metabolism

The citrate cycle (TCA cycle, Krebs cycle) is an important aerobic pathway for the final steps of the oxidation of carbohydrates and fatty acids. The cycle starts with acetyl-CoA, the activated form of acetate, derived from glycolysis and pyruvate oxidation for carbohydrates and from beta oxidation of fatty acids. The two-carbon acetyl group in acetyl-CoA is transferred to the four-carbon compound of oxaloacetate to form the six-carbon compound of citrate. In a series of reactions two carbons in citrate are oxidized to CO2 and the reaction pathway supplies NADH for use in the oxidative phosphorylation and other metabolic processes. The pathway also supplies important precursor metabolites including 2-oxoglutarate. At the end of the cycle the remaining four-carbon part is transformed back to oxaloacetate. According to the genome sequence data, many organisms seem to lack genes for the full cycle, but contain genes for specific segments.

## Modules complete in this genome
* Citrate cycle, first carbon oxidation, oxaloacetate => 2-oxoglutarate (M00010)
* Citrate cycle, second carbon oxidation, 2-oxoglutarate => oxaloacetate (M00011)
* Citrate cycle (TCA cycle, Krebs cycle) (M00009)
* Pyruvate oxidation, pyruvate => acetyl-CoA (M00307)
